Organism: Lolium perenne
Source: MapMan bin assignment (PLAZA 5.0)

Transporter (1):
V3.Lp_chr6_0G1536

MapMan bin: Phytohormone action > salicylic acid > transport
Identifier: 11.8.4
Parent bin: Phytohormone action > salicylic acid
Child terms with annotated genes: Phytohormone action > salicylic acid > transport > salicylic acid transporter (EDS5) (1)
